Organism: Actinidia chinensis
Source: MapMan bin assignment (PLAZA 5.0)

Genes assigned to this bin (4):
Actinidia02144, Actinidia02145, Actinidia14414, Actinidia14415

MapMan bin: Lipid metabolism > glycerolipid biosynthesis > phosphatidylethanolamine > mitochondrial phosphatidylserine decarboxylation pathway > phosphatidylserine decarboxylase
Identifier: 5.2.4.3.3
Parent bin: Lipid metabolism > glycerolipid biosynthesis > phosphatidylethanolamine > mitochondrial phosphatidylserine decarboxylation pathway
